# Biotin metabolism - Poecilia latipinna (sailfin molly)
KEGG pathway plai00780
Organism: Poecilia latipinna (sailfin molly) (Eukaryotes > Animals > Fishes > other Teleostei)
Genes are placed on KEGG's reference pathway by orthology. The organism may not use every step.
Class: Metabolism > Metabolism of cofactors and vitamins

Reactions
* Malonyl-[acp] methyl ester => 3-Ketoglutaryl-[acp] methyl ester. Malonyl-[acp] methyl ester + Malonyl-[acyl-carrier protein] <=> 3-Ketoglutaryl-[acp] methyl ester + CO2 + Acyl-carrier protein (R10115, EC 2.3.1.179). Catalysed by 3-oxoacyl-[acyl-carrier-protein] synthase II: oxsm (106960871).
* Glutaryl-[acp] methyl ester => 3-Ketopimeloyl-[acp] methyl ester. Glutaryl-[acp] methyl ester + Malonyl-[acyl-carrier protein] <=> 3-Ketopimeloyl-[acp] methyl ester + CO2 + Acyl-carrier protein (R10119, EC 2.3.1.179). Catalysed by 3-oxoacyl-[acyl-carrier-protein] synthase II: oxsm.
* Biotin => Biotinyl-5'-AMP. ATP + Biotin <=> Diphosphate + Biotinyl-5'-AMP (R01074, EC 6.3.4.10, 6.3.4.11, 6.3.4.15, 6.3.4.9). Catalysed by biotin---protein ligase: 106941182.
* Biotinyl-5'-AMP => Holo-[carboxylase]. Biotinyl-5'-AMP + Apo-[carboxylase] <=> AMP + Holo-[carboxylase] (R05145, EC 6.3.4.10, 6.3.4.11, 6.3.4.15, 6.3.4.9). Catalysed by biotin---protein ligase: 106941182.
* Biocytin => L-Lysine + Biotin. Biocytin + H2O <=> Biotin + L-Lysine (R01077, EC 3.5.1.12). Catalysed by biotinidase: btd (106936832), 106943235.
